Path2Models BMID000000141930: Tryptophan metabolism
Organism: Pyrenophora teres f. teres (strain 0-1)
28 reactions and 30 genes.
The model assigns no subsystems; reactions are grouped by the KEGG pathway of their KEGG reaction, so a group may be only a fragment of its pathway. Arrows are two-way because the pipeline did not curate directions.

reaction | equation | compartment | EC | gene rule | PMID
(S)-3-Hydroxybutanoyl-CoA hydro-lyase | H2O + crotonoyl-CoA(4-) ⇌ (S)-3-hydroxybutanoyl-CoA(4-) | intracellular | 4.2.1.-, 4.2.1.116, 4.2.1.17, 4.2.1.55 | PTT_08706 | -
(S)-3-Hydroxybutanoyl-CoA:NAD+ oxidoreductase | H(+) + NADH(2-) + acetoacetyl-CoA(4-) ⇌ (S)-3-hydroxybutanoyl-CoA(4-) + NAD(+) | intracellular | 1.1.1.157, 1.1.1.211, 1.1.1.35 | PTT_08712 | -
2-oxoadipate dehydrogenase complex | CoA + 2-oxoadipate(2-) + NAD(+) ⇌ NADH(2-) + CO(2) + glutaryl-CoA(5-) | intracellular | 1.2.1.52, 1.2.4.2, 1.8.1.4, 2.3.1.61 | PTT_07092 | -
Glutaryl-CoA:(acceptor) 2,3-oxidoreductase (decarboxylating) | CO(2) + crotonoyl-CoA(4-) + a reduced electron-transfer flavoprotein ⇌ Electron-transferring flavoprotein + glutaryl-CoA(5-) | intracellular | 1.3.8.6, 1.3.99.7 | PTT_07068 | -
5-Hydroxykynurenamine decarboxy-lyase | H(+) + 5-hydroxy-L-kynurenine ⇌ CO(2) + 5-hydroxykynurenamine | intracellular | 4.1.1.28 | PTT_10253 | -
5-Hydroxy-L-tryptophan decarboxy-lyase | H(+) + 5-hydroxy-L-tryptophan zwitterion ⇌ CO(2) + serotonin | intracellular | 4.1.1.28 | PTT_10253 | -
L-Tryptophan decarboxy-lyase | H(+) + L-tryptophan zwitterion ⇌ CO(2) + tryptaminium | intracellular | 4.1.1.28 | PTT_10253 | -
5-hydroxytryptamine:oxygen 2,3-dioxygenase (indole-decyclizing) | Formyl-5-hydroxykynurenamine ⇌ serotonin + dioxygen | intracellular | 1.13.11.42, 1.13.11.52 | PTT_07650 or PTT_08299 or PTT_13994 | -
R02670 | 2 H(+) + 2 hydrogen peroxide + 2 superoxide + Cinnavalininate ⇌ 2 3-hydroxyanthranilate + 4 dioxygen | intracellular | 1.11.1.21, 1.11.1.6 | PTT_08623 or PTT_13058 or PTT_14006 or PTT_17818 or PTT_20132 or PTT_15087 | -
3-Hydroxy-L-kynurenine hydrolase | H2O + 3-hydroxy-L-kynurenine zwitterion ⇌ H(+) + L-alanine zwitterion + 3-hydroxyanthranilate | intracellular | 3.7.1.3 | PTT_08977 or PTT_13995 | -
Formylkynurenine hydrolase | H(+) + N-formylanthranilate + L-alanine zwitterion ⇌ N-formyl-L-kynurenine zwitterion + H2O | intracellular | 3.7.1.3 | PTT_08977 or PTT_13995 | -
L-tryptophan:oxygen 2,3-oxidoreductase (decyclizing) | dioxygen + L-tryptophan zwitterion ⇌ N-formyl-L-kynurenine zwitterion | intracellular | 1.13.11.11, 1.13.11.52 | PTT_07650 or PTT_08299 or PTT_13994 | -
L-Kynurenine hydrolase | H2O + L-kynurenine zwitterion ⇌ H(+) + anthranilate + L-alanine zwitterion | intracellular | 3.7.1.3 | PTT_08977 or PTT_13995 | -
RXN-10139.c | pyruvate + L-tryptophan zwitterion ⇌ 3-(indol-3-yl)pyruvate + L-alanine zwitterion | intracellular | 2.6.1.-, 2.6.1.99 | PTT_08476 | -
L-Tryptophan:2-oxoglutarate aminotransferase | 2-oxoglutarate + L-tryptophan zwitterion ⇌ 3-(indol-3-yl)pyruvate + L-glutamate | intracellular | 2.6.1.27 | PTT_08476 | -
5-Hydroxy-L-tryptophan:2-oxoglutarate aminotransferase | 2-oxoglutarate + 5-hydroxy-L-tryptophan zwitterion ⇌ L-glutamate + 5-Hydroxyindolepyruvate | intracellular | 2.6.1.27 | PTT_08476 | -
3-Hydroxy-L-kynurenine:2-oxoglutarate aminotransferase | 2-oxoglutarate + 3-hydroxy-L-kynurenine zwitterion ⇌ 4-(2-amino-3-hydroxyphenyl)-2,4-dioxobutanoate + L-glutamate | intracellular | 2.6.1.7 | PTT_12703 | -
L-Kynurenine:2-oxoglutarate aminotransferase | 2-oxoglutarate + L-kynurenine zwitterion ⇌ 4-(2-aminophenyl)-2,4-dioxobutanoate + L-glutamate | intracellular | 2.6.1.7 | PTT_12703 | -
L-Tryptophan:oxygen oxidoreductase (deaminating) | H2O + dioxygen + L-tryptophan zwitterion ⇌ NH4(+) + hydrogen peroxide + 3-(indol-3-yl)pyruvate | intracellular | 1.4.3.2 | PTT_08476 | -
Indole-3-acetamide amidohydrolase | H2O + indole-3-acetamide ⇌ NH4(+) + indole-3-acetate | intracellular | 3.5.1.4 | PTT_01530 or PTT_06758 or PTT_11326 or PTT_12691 or PTT_19753 or PTT_20250 | -
Indole-3-acetaldehyde:NAD+ oxidoreductase | H2O + indole-3-acetaldehyde + NAD(+) ⇌ 2 H(+) + NADH(2-) + indole-3-acetate | intracellular | 1.2.1.3 | PTT_20217 | -
5-Hydroxyindoleacetaldehyde:NAD+ oxidoreductase | 2 H(+) + NADH(2-) + (5-hydroxyindol-3-yl)acetate ⇌ (5-hydroxyindol-3-yl)acetaldehyde + H2O + NAD(+) | intracellular | 1.2.1.3 | PTT_20217 | -
5-hydroxyindoleacetaldehyde:oxygen oxidoreductase | H(+) + (5-hydroxyindol-3-yl)acetate + hydrogen peroxide ⇌ (5-hydroxyindol-3-yl)acetaldehyde + H2O + dioxygen | intracellular | 1.2.3.1 | PTT_20217 | -
melatonin:oxygen 2,3-dioxygenase (indole-decyclizing) | melatonin + dioxygen ⇌ N1-acetyl-N2-formyl-5-methoxykynuramine | intracellular | 1.13.11.42, 1.13.11.52 | PTT_07650 or PTT_08299 or PTT_13994 | -
substrate,reduced-flaboprotein:oxygen oxidoreductase (RH-hydroxylating or -epoxidizing) | H2O + an oxidized flavoprotein + 6-hydroxymelatonin ⇌ melatonin + a reduced flavoprotein + dioxygen | intracellular | 1.14.14.1 | PTT_08649 or PTT_14357 | -
5-hydroxy-L-tryptophan:oxygen 2,3-dioxygenase (indole-decyclizing) | dioxygen + 5-hydroxy-L-tryptophan zwitterion ⇌ 5-hydroxy-N-formylkynurenine | intracellular | 1.13.11.42, 1.13.11.52 | PTT_07650 or PTT_08299 or PTT_13994 | -
L-Kynurenine,NADPH:oxygen oxidoreductase (3-hydroxylating) | H2O + NADP(+) + 3-hydroxy-L-kynurenine zwitterion ⇌ H(+) + L-kynurenine zwitterion + dioxygen + NADPH | intracellular | 1.14.13.9 | PTT_00487 | -
Acetyl-CoA:acetyl-CoA C-acetyltransferase | CoA + acetoacetyl-CoA(4-) ⇌ 2 acetyl-CoA(4-) | intracellular | 2.3.1.16, 2.3.1.9 | PTT_11734 or PTT_13196 | -